UDP-sugars interconversion

Organism: Sphagnum fallax
Source: SfallaxCyc enzyme list, placed on PMN pathways by enzyme name (computationally predicted pathway/genome database)

Identifier: PWY-5114
Pathway class: Metabolite Interconversion; UDP-sugar Biosynthesis
Sub-pathways: UDP-α-D-galacturonate biosynthesis I (from UDP-D-glucuronate); UDP-α-D-xylose biosynthesis; UDP-β-L-arabinose biosynthesis I (from UDP-α-D-xylose)
Linked pathways: UDP-α-D-galacturonate -> UDP-α-D-galacturonate biosynthesis II (from D-galacturonate); UDP-β-L-arabinopyranose -> UDP-β-L-arabinose biosynthesis II (from β-L-arabinose)
Evidence in the reference record: computational

Summary (from the reference record of this pathway):
This super-pathway shows the interconnectivity of UDP-sugars in plants. For additional details on the various sugars, see the individual subpathways.

Reaction steps:
[UDP-β-L-rhamnose biosynthesis]
1. UDP-α-D-glucose => H2O + UDP-4-dehydro-6-deoxy-α-D-glucose (EC 4.2.1.76; UDP-GLUCOSE-46-DEHYDRATASE-RXN)
2. UDP-4-dehydro-6-deoxy-α-D-glucose <=> UDP-4-dehydro-β-L-rhamnose (EC 5.1.3; RXN-18332)
3. UDP-4-dehydro-β-L-rhamnose + NADPH + H+ => UDP-β-L-rhamnose + NADP+ (EC 1.1.1; RXN-10740)
[UDP-α-D-glucuronate biosynthesis (from UDP-glucose)]
4. UDP-α-D-glucose + H2O + 2 NAD+ => UDP-α-D-glucuronate + 2 NADH + 3 H+ (EC 1.1.1.22; UGD-RXN)
   enzyme: UDP-glucose 6-dehydrogenase, encoded by Sphfalx06G004000, Sphfalx01G167000, Sphfalx09G006200, Sphfalx18G101200, Sphfalx18G101300, Sphfalx12G006000
[UDP-α-D-xylose biosynthesis]
5. UDP-α-D-glucuronate + H+ => UDP-α-D-xylose + CO2 (EC 4.1.1.35; UDP-GLUCURONATE-DECARBOXYLASE-RXN)
   enzyme: UDP-xylose synthase, encoded by Sphfalx06G088800, Sphfalx13G053300, Sphfalx07G039000, Sphfalx07G057400, Sphfalx07G108300, Sphfalx03G122000, Sphfalx19G021500
[UDP-D-apiose biosynthesis (from UDP-D-glucuronate)]
6. H+ + UDP-α-D-glucuronate => UDP-D-apiose + CO2 (EC 4.1.1; RXN-7770)
[UDP-α-D-galacturonate biosynthesis I (from UDP-D-glucuronate)]
7. UDP-α-D-glucuronate => UDP-α-D-galacturonate (EC 5.1.3.6; UDP-GLUCURONATE-4-EPIMERASE-RXN)
   enzyme: UDP-glucuronate 4-epimerase, encoded by Sphfalx13G086400, Sphfalx13G115000, Sphfalx01G187400, Sphfalx01G187900, Sphfalx08G064400, Sphfalx03G052400, Sphfalx10G029000, Sphfalx04G061700, Sphfalx05G073800
[UDP-β-L-arabinose biosynthesis I (from UDP-α-D-xylose)]
8. UDP-α-D-xylose <=> UDP-β-L-arabinopyranose (EC 5.1.3.5; UDP-ARABINOSE-4-EPIMERASE-RXN)
   enzyme: UDP-xylose 4-epimerase, encoded by Sphfalx13G047400, Sphfalx14G026700, Sphfalx16G075200, Sphfalx09G042600, Sphfalx10G014100, Sphfalx04G010200, Sphfalx11G004900

Genes (29): Sphfalx06G004000, Sphfalx01G167000, Sphfalx09G006200, Sphfalx18G101200, Sphfalx18G101300, Sphfalx12G006000, Sphfalx06G088800, Sphfalx13G053300, Sphfalx07G039000, Sphfalx07G057400, Sphfalx07G108300, Sphfalx03G122000, Sphfalx19G021500, Sphfalx13G086400, Sphfalx13G115000, Sphfalx01G187400, Sphfalx01G187900, Sphfalx08G064400, Sphfalx03G052400, Sphfalx10G029000, Sphfalx04G061700, Sphfalx05G073800, Sphfalx13G047400, Sphfalx14G026700, Sphfalx16G075200, Sphfalx09G042600, Sphfalx10G014100, Sphfalx04G010200, Sphfalx11G004900
